A KEGG organism pathway
Organism: Gracilibacillus salitolerans (Prokaryotes > Bacteria > Bacilli > Gracilibacillus)
Genes are placed on KEGG's reference pathway by orthology. The organism may not use every step.

[Reactions]
* Chloroacetaldehyde => Chloroacetic acid. Chloroacetaldehyde + NAD+ + H2O <=> Chloroacetic acid + NADH + H+ (R05286, EC 1.2.1.3). Catalysed by aldehyde dehydrogenase (NAD+): GI584_09685.
* trans-3-Chloro-2-propene-1-ol => trans-3-Chloroallyl aldehyde. trans-3-Chloro-2-propene-1-ol + NAD+ <=> trans-3-Chloroallyl aldehyde + NADH + H+ (R05233, EC 1.1.1.1). Catalysed by S-(hydroxymethyl)glutathione dehydrogenase / alcohol dehydrogenase: GI584_13700; acetaldehyde dehydrogenase / alcohol dehydrogenase: adhE (GI584_02875).
* trans-3-Chloroallyl aldehyde => trans-3-Chloroacrylic acid. trans-3-Chloroallyl aldehyde + H2O <=> trans-3-Chloroacrylic acid + 2 H+ (R05237, EC 1.2.1.3). Catalysed by aldehyde dehydrogenase (NAD+): GI584_09685.
* cis-3-Chloro-2-propene-1-ol => cis-3-Chloroallyl aldehyde. cis-3-Chloro-2-propene-1-ol + NAD+ <=> cis-3-Chloroallyl aldehyde + NADH + H+ (R05234, EC 1.1.1.1). Catalysed by S-(hydroxymethyl)glutathione dehydrogenase / alcohol dehydrogenase: GI584_13700; acetaldehyde dehydrogenase / alcohol dehydrogenase: adhE.
* cis-3-Chloroallyl aldehyde => cis-3-Chloroacrylic acid. cis-3-Chloroallyl aldehyde + H2O <=> cis-3-Chloroacrylic acid + 2 H+ (R05238, EC 1.2.1.3). Catalysed by aldehyde dehydrogenase (NAD+): GI584_09685.

This pathway is Chloroalkane and chloroalkene degradation - Gracilibacillus salitolerans.
KEGG pathway grc00625
Class: Metabolism > Xenobiotics biodegradation and metabolism
